AGORA2 Bacteroides sp 1 1 6: Pentose phosphate pathway
Organism: Bacteroides sp 1 1 6
19 reactions and 26 genes.

1. Deoxyribokinase (DRBK), EC 2.7.1.15
   ATP + 2-deoxy-D-ribose → 2-deoxy-D-ribose 5-phosphate(2-) + ADP + H+  (cytosol)
   Genes: (469586.3.peg.1536 and 469586.3.peg.1537) or 469586.3.peg.1541 or 469586.3.peg.3369

2. 2-Deoxy-D-ribose-5-phosphate acetaldehyde-lyase (DRPAr), EC 4.1.2.4
   2-deoxy-D-ribose 5-phosphate(2-) ⇌ Acetaldehyde + Glyceraldehyde 3-phosphate  (cytosol)
   Genes: 469586.3.peg.1831 or 469586.3.peg.1982

3. Transaldolase (TALA), EC 2.2.1.2
   Glyceraldehyde 3-phosphate + Sedoheptulose 7-phosphate ⇌ D-Erythrose 4-phosphate + D-Fructose 6-phosphate  (cytosol)
   Genes: 469586.3.4111_41.peg

4. Sedoheptulose 1,7-bisphosphate D-glyceraldehyde-3-phosphate-lyase (FBA3), EC 4.1.2.13
   Sedoheptulose 1,7-bisphosphate ⇌ Dihydroxyacetone phosphate + D-Erythrose 4-phosphate  (cytosol)
   Genes: 469586.3.peg.1504 or 469586.3.peg.4113 or 469586.3.peg.4148

5. Transketolase (TKT2), EC 2.2.1.1
   D-Erythrose 4-phosphate + D-xylulose 5-phosphate(2-) ⇌ D-Fructose 6-phosphate + Glyceraldehyde 3-phosphate  (cytosol)
   Genes: 469586.3.5006_43.peg or 469586.3.5007_44.peg or 469586.3.845_42.peg

6. Transketolase (TKT1), EC 2.2.1.1
   alpha-D-Ribose 5-phosphate + D-xylulose 5-phosphate(2-) ⇌ Glyceraldehyde 3-phosphate + Sedoheptulose 7-phosphate  (cytosol)
   Genes: 469586.3.5006_43.peg or 469586.3.5007_44.peg or 469586.3.845_42.peg

7. ATPSedoheptulose 7-phosphate 1-phosphotransferase (PFK_3), EC 2.7.1.11
   ATP + Sedoheptulose 7-phosphate → ADP + H+ + Sedoheptulose 1,7-bisphosphate  (cytosol)
   Genes: 469586.3.peg.1499 or 469586.3.peg.1736 or 469586.3.peg.3298

8. 2-dehydro-3-deoxy-phosphogluconate aldolase (EDA), EC 4.1.2.14
   2-Dehydro-3-deoxy-D-gluconate 6-phosphate → Glyceraldehyde 3-phosphate + Pyruvate  (cytosol)

9. beta-D-Glucose-6-phosphateNADP+ 1-oxoreductase (G6PBDH), EC 1.1.1.49
   beta-D-glucose 6-phosphate + NADP+ ⇌ 6-phospho-D-glucono-1,5-lactone + H+ + NADPH  (cytosol)
   Genes: 469586.3.188_46.peg

10. 6-Phosphogluconolactonase (PGL), EC 3.1.1.31
   6-phospho-D-glucono-1,5-lactone + H2O → 6-Phospho-D-gluconate + H+  (cytosol)
   Genes: 469586.3.189_31.peg

11. Phosphogluconate Dehydrogenase (GND), EC 1.1.1.351, 1.1.1.44
   6-Phospho-D-gluconate + NADP+ → CO2 + NADPH + D-ribulose 5-phosphate(2-)  (cytosol)
   Genes: 469586.3.186_18.peg

12. Ribulose 5-Phosphate 3-Epimerase (RPE), EC 5.1.3.1
   D-ribulose 5-phosphate(2-) ⇌ D-xylulose 5-phosphate(2-)  (cytosol)
   Genes: 469586.3.peg.2479

13. Ribose-5-Phosphate Isomerase (RPI), EC 5.3.1.6
   alpha-D-Ribose 5-phosphate ⇌ D-ribulose 5-phosphate(2-)  (cytosol)
   Genes: 469586.3.peg.3177 or 469586.3.peg.844

14. glucose 6-phosphate dehydrogenase (G6PDH2)
   D-Glucose 6-phosphate + NADP+ → 6-phospho-D-glucono-1,5-lactone + H+ + NADPH  (cytosol)
   Genes: 469586.3.188_46.peg

15. Ribokinase (RBK), EC 2.7.1.15
   ATP + D-ribose → ADP + H+ + alpha-D-Ribose 5-phosphate  (cytosol)
   Genes: (469586.3.peg.1536 and 469586.3.peg.1537) or 469586.3.peg.1541 or 469586.3.peg.3369

16. Phosphoribosylpyrophosphate Synthetase (PRPPS), EC 2.7.6.1
   ATP + alpha-D-Ribose 5-phosphate ⇌ AMP + H+ + 5-Phospho-alpha-D-ribose 1-diphosphate  (cytosol)
   Genes: 469586.3.peg.719

17. D-Ribulokinase (RBK_D), EC 2.7.1.47
   ATP + D-ribulose → ADP + H+ + D-ribulose 5-phosphate(2-)  (cytosol)
   Genes: 469586.3.peg.1012

18. L-ribulokinase (L-ribulose) (RBK_L1), EC 2.7.1.16
   ATP + L-Ribulose → ADP + H+ + L-Ribulose 5-phosphate  (cytosol)
   Genes: 469586.3.peg.1012

19. Xylulokinase (XYLK), EC 2.7.1.17
   ATP + D-xylulose → ADP + H+ + D-xylulose 5-phosphate(2-)  (cytosol)
   Genes: 469586.3.peg.1984 or 469586.3.peg.673